L-leucine biosynthesis in Paracidovorax valerianellae

Class: Amino-acid biosynthesis. Proteins placed by automatic annotation (unreviewed entries).

Sub-pathway: L-leucine from 3-methyl-2-oxobutanoate
Step 1 of 4: 2-isopropylmalate synthase (EC 2.3.3.13). Genes: leuA (SAMN05192589_104217, A0A1G6RRZ1), leuA (SAMN05192589_106128, A0A1G6UN60)
  3-methyl-2-oxobutanoate + acetyl-CoA + H2O = (2S)-2-isopropylmalate + CoA + H(+) [RHEA:21524]
Step 2 of 4: 3-isopropylmalate dehydratase (EC 4.2.1.33). Genes: leuC (SAMN05192589_10734, A0A1G6VH81), leuD (SAMN05192589_10737, A0A1G6VJ70)
  (2R,3S)-3-isopropylmalate = (2S)-2-isopropylmalate [RHEA:32287]
Step 3 of 4: 3-isopropylmalate dehydrogenase (EC 1.1.1.85). Genes: leuB (SAMN05192589_10738, A0A1G6VHA5)
  (2R,3S)-3-isopropylmalate + NAD(+) = 4-methyl-2-oxopentanoate + CO2 + NADH [RHEA:32271]
Step 4 of 4: branched-chain-amino-acid transaminase (EC 2.6.1.42). Genes: ilvE (SAMN05192589_109155, A0A1G6XYV7)
  L-isoleucine + 2-oxoglutarate = (S)-3-methyl-2-oxopentanoate + L-glutamate [RHEA:24801]
  L-valine + 2-oxoglutarate = 3-methyl-2-oxobutanoate + L-glutamate [RHEA:24813]
  L-leucine + 2-oxoglutarate = 4-methyl-2-oxopentanoate + L-glutamate [RHEA:18321]
